One subsystem of 2572089.3 (emmamglass/PATHGENN), a genome-scale metabolic model of TM7 phylum sp. oral taxon 952: 54 reactions and 34 genes.
The model file names no subsystems; reactions are grouped by the subsystem or pathway that their identifiers have in BiGG, VMH, KEGG or MetaCyc, so a group may be only a fragment of its pathway.
Gene identifiers with a prefix, such as len:LEP3755_10520, appear to be sequence matches in KEGG and can belong to other species.

reaction | equation | compartment | EC | gene rule | PMID
Adenylate Cyclase, Nucleus | ATP → cAMP + PPi + H+ | cytosol | 4.6.1.1 | len:LEP3755_10520 or mic:Mic7113_5472 or bof:FQV39_14950 or obg:Verru16b_02434 or rhl:LPU83_pLPU83d0820 or sox:TM7x_01795 or ter:Tery_3412 or lfs:HFV01_24045 or sox:TM7x_01885 | -
Guanylate Cyclase, Nucleus | GTP → cGMP + PPi + H+ | cytosol | 4.6.1.1, 4.6.1.2 | len:LEP3755_10520 or mic:Mic7113_5472 or bof:FQV39_14950 or obg:Verru16b_02434 or rhl:LPU83_pLPU83d0820 or sox:TM7x_01795 or ter:Tery_3412 or lfs:HFV01_24045 or sox:TM7x_01885 | -
Atp:Damp Phosphotransferase | dAMP + ATP + H+ ⇌ dADP + ADP | cytosol | 2.7.4.11, 2.7.4.3 | sox:TM7x_00765 | -
2'-Deoxyadenosine 5'-diphosphate:oxidized-thioredoxin | ADP + trdrd ⇌ H2O + dADP + trdox | cytosol | 1.17.4.1 | sfc:Spiaf_0746 or sox:TM7x_00225 or sox:TM7x_00230 | -
Dadp Phosphotransferase | ATP + dADP ⇌ dATP + ADP | cytosol | 2.7.4.6 | sox:TM7x_00485 | -
dATP:pyruvate 2-O-phosphotransferase | Phosphoenolpyruvate + H+ + dADP ⇌ Pyruvate + dATP | cytosol | 2.7.1.40 | sox:TM7x_02900 | -
GTP:pyruvate 2-O-phosphotransferase | GDP + Phosphoenolpyruvate + H+ ⇌ Pyruvate + GTP | cytosol | 2.7.1.40 | sox:TM7x_02900 | -
dATP:pyruvate O2-phosphotransferase | Phosphoenolpyruvate + H+ + dGDP ⇌ Pyruvate + dGTP | cytosol | 2.7.1.40 | sox:TM7x_02900 | -
2'-Deoxyguanosine 5'-triphosphate diphosphohydrolase | dGTP + H2O → PPi + 2 H+ + dGMP | cytosol | 3.6.1.-, 3.6.1.19 | sox:TM7x_01790 or sox:TM7x_01890 | -
Dgmp Phosphotransferase | dGMP + ATP + H+ ⇌ dGDP + ADP | cytosol | 2.7.4.12, 2.7.4.8 | sox:TM7x_03245 | -
2'-Deoxyguanosine 5'-diphosphate:oxidized-thioredoxin | GDP + trdrd ⇌ H2O + dGDP + trdox | cytosol | 1.17.4.1 | sfc:Spiaf_0746 or sox:TM7x_00225 or sox:TM7x_00230 | -
Dgdp Phosphotransferase | ATP + dGDP ⇌ ADP + dGTP | cytosol | 2.7.4.6 | sox:TM7x_00485 | -
2'-Deoxyguanosine 5'-monophosphate phosphohydrolase | H2O + dGMP → Deoxyguanosine + Phosphate | cytosol | 3.1.3.5 | pri:PRIO_0585 | -
Adenylokinase | AMP + ATP + H+ ⇌ 2 ADP | cytosol | 2.7.4.3 | sox:TM7x_00765 | -
GTP diphosphohydrolase (diphosphate-forming) | H2O + GTP → PPi + 2 H+ + GMP | cytosol | 3.6.1.19, 3.6.1.8 | sox:TM7x_01790 or sox:TM7x_01890 | -
Guanylate Kinase | GMP + ATP + H+ ⇌ GDP + ADP | cytosol | 2.7.4.8 | sox:TM7x_03245 | -
5'-AMP nucleotidase | H2O + GMP ⇌ Phosphate + Guanosine | cytosol | 3.1.3.5 | pri:PRIO_0585 | -
2',3'-Cyclic GMP 3'-nucleotidohydrolase | 2',3'-Cyclic GMP + H2O ⇌ Gp + H+ | cytosol | 3.1.4.16 | pri:PRIO_0585 | -
3'-nucleotidase (GMP) | H2O + Gp → Guanosine + Phosphate | cytosol | 3.1.3.6 | pri:PRIO_0585 | -
2',3'-Cyclic AMP 3'-nucleotidohydrolase | 2',3'-Cyclic AMP + H2O ⇌ 3'-AMP + H+ | cytosol | 3.1.4.16 | pri:PRIO_0585 | -
3'-Adenosine monophosphate phosphohydrolase | H2O + 3'-AMP → Phosphate + Adenosine | cytosol | 3.1.3.6 | pri:PRIO_0585 | -
5'-Nucleotidase | H2O + AMP → Adenosine + Phosphate | cytosol | 3.1.3.5 | pri:PRIO_0585 | -
2'-Deoxyadenosine 5'-monophosphate phosphohydrolase | H2O + dAMP → Deoxyadenosine + Phosphate | cytosol | 3.1.3.5 | pri:PRIO_0585 | -
Hypoxanthine Phosphoribosyltransferase | HYXN + PRPP → PPi + H+ + IMP | cytosol | 2.4.2.8 | sox:TM7x_01025 | -
5'-AMP nucleotidase | H2O + IMP ⇌ Inosine + Phosphate | cytosol | 3.1.3.5, 3.1.3.99 | pri:PRIO_0585 | -
IMP dehydrogenase | H2O + NAD + IMP ⇌ NADH + H+ + XMP | cytosol | 1.1.1.205 | pho:PH0307 | -
Xanthosine 5'-Phosphate Phosphohydrolase | H2O + XMP → Xanthosine + Phosphate | cytosol | 3.1.3.5 | pri:PRIO_0585 | -
Inosine-5'-Phosphate:Nadp+ Oxidoreductase (Aminating) | NADP + NH3 + IMP → NADPH + 2 H+ + GMP | cytosol | 1.6.6.8, 1.7.1.7 | - | -
ADENPRIBOSYLTRAN-RXN | Adenine + PRPP → PPi + AMP + H+ | cytosol | 2.4.2.7, 2.4.2.8 | sox:TM7x_01025 | -
Diphosphate 5-Phospho-Alpha-D-Ribosyltransferase | Guanine + PRPP → PPi + H+ + GMP | cytosol | 2.4.2.22, 2.4.2.7, 2.4.2.8 | sox:TM7x_01025 | -
Xmp:Pyrophosphate Phosphoribosyltransferase | XAN + PRPP → PPi + H+ + XMP | cytosol | 2.4.2.22, 2.4.2.8 | sox:TM7x_01025 | -
APS:ATP adenylyltransferase | ATP + APS → Sulfate + AppppA + H+ | cytosol | 2.7.7.53 | phh:AFB00_01140 | -
P1,P4-Bis(5'-Adenosyl)-Tetraphosphate Adenylohydrolase | H2O + AppppA ⇌ ATP + AMP + H+ | cytosol | 3.6.1.17, 3.6.1.61 | ccai:NAS2_1117 | -
ADP:ATP adenylyltransferase | ATP + ADP → Phosphate + H+ + AppppA | cytosol | 2.7.7.53 | phh:AFB00_01140 | -
Sulfate Adenylyltransferase | PPi + APS → ATP + Sulfate | cytosol | 2.7.7.4 | rpa:RPA0753 or rpe:RPE_1761 or cfus:CYFUS_006199 or pmob:HG718_01310 or aace:A0U92_07850 | -
Adenylylsulfate Kinase | ATP + APS ⇌ ADP + 3-phosphoadenylylsulfate + H+ | cytosol | 2.7.1.25 | rpa:RPA0753 or rpe:RPE_1761 or cfus:CYFUS_006199 or pmob:HG718_01310 or aace:A0U92_07850 | -
Guanosine-3',5'-bis(diphosphate) 3'-pyrophosphohydrolase | Guanosine 3',5'-bis(diphosphate) + H2O → PPi + GDP | cytosol | 3.1.7.2 | sox:TM7x_02460 or hiq:CGSHiGG_02450 | -
Gtp Diphosphokinase | ATP + GTP ⇌ Guanosine 5'-triphosphate,3'-diphosphate + AMP + 2 H+ | cytosol | 2.7.6.5 | sox:TM7x_02460 or hiq:CGSHiGG_02450 | -
3.6.4.9-RXN | H2O + ATP → ADP + Phosphate + H+ | cytosol | 3.6.1.15, 3.6.1.3, 3.6.1.5 | rhq:IM25_18255 or sox:TM7x_01845 or saf:SULAZ_1426 | -
P1,P4-Bis(5'-nucleosyl)-tetraphosphate nucleotidohydrolase | XppppX + H2O → H+ + XMP + XTP | cytosol | 3.6.1.17 | ccai:NAS2_1117 | -
XTP pyrophosphohydrolase | XTP + H2O → XMP + PPi + 2 H+ | cytosol | 3.6.1.-, 3.6.1.19, 3.6.1.66 | sox:TM7x_01790 or sox:TM7x_01890 | -
Bis(5'-Nucleosyl)-Tetraphosphatase (Asymmetrical) | GppppG + H2O → GTP + H+ + GMP | cytosol | 3.6.1.17 | ccai:NAS2_1117 | -
ATP:IDP phosphotransferase | IDP + ATP ⇌ ADP + ITP | cytosol | 2.7.4.6 | sox:TM7x_00485 | -
Inosine 5'-triphosphate pyrophosphohydrolase | ITP + H2O → IMP + PPi + 2 H+ | cytosol | 3.6.1.-, 3.6.1.19, 3.6.1.8 | sox:TM7x_01790 or sox:TM7x_01890 | -
ATP:ADP phosphatransferase | → | several | - | sox:TM7x_00485 | - Closed in the default model.
Gdp Phosphotransferase | ATP + GDP ⇌ ADP + GTP | cytosol | 2.7.4.6 | sox:TM7x_00485 | -
Atp:Didp Phosphotransferase | dIDP + ATP ⇌ dITP + ADP | cytosol | 2.7.4.6 | sox:TM7x_00485 | -
2'-Deoxyinosine-5'-triphosphate pyrophosphohydrolase | dITP + H2O → dIMP + PPi + 2 H+ | cytosol | 3.6.1.-, 3.6.1.19 | sox:TM7x_01790 or sox:TM7x_01890 | -
Ribose-5-phosphate:ammonia ligase (ADP-forming) | ATP + NH3 + alpha-D-Ribose 5-phosphate → 5-Phosphoribosylamine + ADP + Phosphate + H+ | cytosol | 6.3.4.7 | - | -
5-Phospho-D-ribosylamine:glycine ligase (ADP-forming) | ATP + Glycine + 5-Phosphoribosylamine → GAR + ADP + Phosphate + H+ | cytosol | 6.3.4.13 | - | -
ATP:carbamate phosphotransferase | ATP + CO2 + NH3 → ADP + 2 H+ + Carbamoylphosphate | cytosol | 2.7.2.2 | - | -
ATP:carbamate phosphotransferase | ADP + 2 H+ + Carbamoylphosphate → ATP + CO2 + NH3 | cytosol | 2.7.2.2 | sox:TM7x_03425 | -
5'-Phosphoribosylformylglycinamide:L-Glutamine Amido-Ligase (Adp-Forming) | H2O + ATP + L-Glutamine + N-Formyl-GAR → ADP + Phosphate + L-Glutamate + H+ + 5'-Phosphoribosylformylglycinamidine | cytosol | 6.3.5.3 | - | -
2-(Formamido)-N1-(5-Phosphoribosyl)Acetamidine Cyclo-Ligase (Adp-Forming) | 5'-Phosphoribosylformylglycinamidine + ATP → ADP + Phosphate + H+ + AIR | cytosol | 6.3.3.1 | - | -

Subsystem: Purine metabolism